Organism: Manihot esculenta
Source: MapMan bin assignment (MapMan store resource 540)

Genes assigned to this bin (1):
- LOC110619393 (cytochrome P450 90A1)

MapMan bin: Phytohormone action > brassinosteroid > biosynthesis > steroid 3-dehydrogenase (CPD)
Identifier: 11.3.1.2
Parent bin: Phytohormone action > brassinosteroid > biosynthesis
